Organism: Gallus gallus

Ligands in cell-cell communication lists:
- ADIPOQ: listed by ConnectomeDB2025; inferred from the human pair; PMID 12802337
- C1QTNF3: listed by ConnectomeDB2025; inferred from the human pair; PMID 21836066
- C1QTNF5: listed by ConnectomeDB2025; inferred from the human pair; PMID 21836066
- C1QTNF9B: listed by ConnectomeDB2025; inferred from the human pair; PMID 21836066

Receptor: ADIPOR1